Riboflavin biosynthesis in Urbifossiella limnaea

Class: Cofactor biosynthesis. Proteins placed by automatic annotation (unreviewed entries).

Sub-pathway: 2-hydroxy-3-oxobutyl phosphate from D-ribulose 5-phosphate
Step 1 of 1: 3,4-dihydroxy-2-butanone-4-phosphate synthase (EC 4.1.99.12); GTP cyclohydrolase II (EC 3.5.4.25). Genes: ribBA (ETAA1_43890, A0A517XY19)
  D-ribulose 5-phosphate = (2S)-2-hydroxy-3-oxobutyl phosphate + formate + H(+) [RHEA:18457]
  GTP + 4 H2O = 2,5-diamino-6-hydroxy-4-(5-phosphoribosylamino)-pyrimidine + formate + 2 phosphate + 3 H(+) [RHEA:23704]

Sub-pathway: 5-amino-6-(D-ribitylamino)uracil from GTP
Step 2 of 4: diaminohydroxyphosphoribosylaminopyrimidine deaminase (EC 3.5.4.26); 5-amino-6-(5-phosphoribosylamino)uracil reductase (EC 1.1.1.193). Genes: ribD (ETAA1_11480, A0A517XP37)
  2,5-diamino-6-hydroxy-4-(5-phosphoribosylamino)-pyrimidine + H2O + H(+) = 5-amino-6-(5-phospho-D-ribosylamino)uracil + NH4(+) [RHEA:21868]
  5-amino-6-(5-phospho-D-ribitylamino)uracil + NADP(+) = 5-amino-6-(5-phospho-D-ribosylamino)uracil + NADPH + H(+) [RHEA:17845]

Sub-pathway: riboflavin from 2-hydroxy-3-oxobutyl phosphate and 5-amino-6-(D-ribitylamino)uracil
Step 1 of 2: 6,7-dimethyl-8-ribityllumazine synthase (EC 2.5.1.78). Genes: ribH (ETAA1_40920, A0A517XX81)
  (2S)-2-hydroxy-3-oxobutyl phosphate + 5-amino-6-(D-ribitylamino)uracil = 6,7-dimethyl-8-(1-D-ribityl)lumazine + phosphate + 2 H2O + H(+) [RHEA:26152]
